A KEGG organism pathway
Organism: Mesorhizobium japonicum MAFF 303099 (Prokaryotes > Bacteria > Alphaproteobacteria > Mesorhizobium)
Genes are placed on KEGG's reference pathway by orthology. The organism may not use every step.

Reactions
* 1-Acyl-sn-glycerol 3-phosphate => Phosphatidate. Phosphatidate + CoA <=> 1-Acyl-sn-glycerol 3-phosphate + Acyl-CoA (R02241, EC 2.3.1.51). Catalysed by 1-acyl-sn-glycerol-3-phosphate acyltransferase: mlr3529.
* Glycerol => sn-Glycerol 3-phosphate. ATP + Glycerol <=> ADP + sn-Glycerol 3-phosphate (R00847, EC 2.7.1.30). Catalysed by glycerol kinase: mll0700.
* Acyl phosphate + sn-Glycerol 3-phosphate => 1-Acyl-sn-glycerol 3-phosphate. Acyl phosphate + sn-Glycerol 3-phosphate <=> 1-Acyl-sn-glycerol 3-phosphate + Orthophosphate (R12241, EC 2.3.1.275). Catalysed by acyl phosphate:glycerol-3-phosphate acyltransferase: mlr0688.
* 1,2-Diacyl-sn-glycerol => Phosphatidate. ATP + 1,2-Diacyl-sn-glycerol <=> ADP + Phosphatidate (R02240, EC 2.7.1.107). Catalysed by diacylglycerol kinase (ATP): mll0823.
* Digalactosyl-diacylglycerol => 1,2-Diacyl-3-beta-D-galactosyl-sn-glycerol. Digalactosyl-diacylglycerol + H2O <=> 1,2-Diacyl-3-beta-D-galactosyl-sn-glycerol + D-Galactose (R04470, EC 3.2.1.22). Catalysed by alpha-galactosidase: mlr6443, mlr6450.
* 1,2-Diacyl-sn-glycerol => 1,2-Diacyl-3-alpha-D-glucosyl-sn-glycerol. UDP-glucose + 1,2-Diacyl-sn-glycerol <=> UDP + 1,2-Diacyl-3-alpha-D-glucosyl-sn-glycerol (R10850, EC 2.4.1.337). Catalysed by 1,2-diacylglycerol 3-alpha-glucosyltransferase/glucuronosyltransferase: mlr2668.
* Glycerone => Glycerone phosphate. ATP + Glycerone <=> ADP + Glycerone phosphate (R01011, EC 2.7.1.29). Catalysed by glycerone kinase: mll5296.
* Glycerone => Glycerone phosphate. Phosphoenolpyruvate + Glycerone <=> Pyruvate + Glycerone phosphate (R01012, EC 2.7.1.121). Catalysed by phosphoenolpyruvate---glycerone phosphotransferase subunit DhaK: mll5289, mll7280, mlr9018; phosphoenolpyruvate---glycerone phosphotransferase subunit DhaL: mll5295, mll7278; phosphoenolpyruvate---glycerone phosphotransferase subunit DhaM: mll5293.
* D-Glyceraldehyde <=> D-Glycerate. D-Glyceraldehyde + NAD+ + H2O <=> D-Glycerate + NADH + H+ (R01752, EC 1.2.1.3). Catalysed by aldehyde dehydrogenase (NAD+): mll2219, mll2319, mll4783, mll7045, mlr6969.
* D-Glycerate => 2-Phospho-D-glycerate. D-Glycerate + ATP <=> 2-Phospho-D-glycerate + ADP (R08572, EC 2.7.1.165). Catalysed by glycerate 2-kinase: mlr5146.
* Acyl-[acyl-carrier protein] => Acyl phosphate. Acyl-[acyl-carrier protein] + Orthophosphate <=> Acyl phosphate + Acyl-carrier protein (R12240, EC 2.3.1.274). Catalysed by phosphate acyltransferase: mlr8423.

Other genes on the map
* mlr5650: ceramide glucosyltransferase [K29114; EC 2.4.1.-]

The pathway described above: Glycerolipid metabolism - Mesorhizobium japonicum MAFF 303099
KEGG pathway mlo00561
Class: Metabolism > Lipid metabolism
